# Monobactam biosynthesis - Stenotrophomonas aracearum
KEGG pathway sarc00261
Organism: Stenotrophomonas aracearum (Prokaryotes > Bacteria > other Gammaproteobacteria > Stenotrophomonas)
The steps and any description are KEGG's general ones. This genome's genes are matched to them by orthology.
Only part of this genome's gene assignments is listed here.
Class: Metabolism > Biosynthesis of other secondary metabolites

[Reactions]
* L-Aspartate => 4-Phospho-L-aspartate. ATP + L-Aspartate <=> ADP + 4-Phospho-L-aspartate (R00480, EC 2.7.2.4). Catalysed by bifunctional aspartokinase / homoserine dehydrogenase 1: thrA (PDM28_08220).
* (2S,4S)-4-Hydroxy-2,3,4,5-tetrahydrodipicolinate => 2,3,4,5-Tetrahydrodipicolinate. 2,3,4,5-Tetrahydrodipicolinate + NAD+ + H2O <=> (2S,4S)-4-Hydroxy-2,3,4,5-tetrahydrodipicolinate + NADH + H+ (R04198, EC 1.17.1.8). Catalysed by 4-hydroxy-tetrahydrodipicolinate reductase: dapB (PDM28_08440).
* (2S,4S)-4-Hydroxy-2,3,4,5-tetrahydrodipicolinate => 2,3,4,5-Tetrahydrodipicolinate. 2,3,4,5-Tetrahydrodipicolinate + NADP+ + H2O <=> (2S,4S)-4-Hydroxy-2,3,4,5-tetrahydrodipicolinate + NADPH + H+ (R04199, EC 1.17.1.8). Catalysed by 4-hydroxy-tetrahydrodipicolinate reductase: dapB.
